Organism: Prosthecomicrobium pneumaticum. Proteins placed by automatic annotation (unreviewed entries).

Sub-pathway: L-threonine from L-aspartate
Step 1 of 5: aspartate kinase (EC 2.7.2.4). Genes: GGQ63_001546 (A0A7W9CW81)
  L-aspartate + ATP = 4-phospho-L-aspartate + ADP [RHEA:23776]
Step 2 of 5: aspartate-semialdehyde dehydrogenase (EC 1.2.1.11). Genes: asd (GGQ63_002661, A0A7W9L2K7)
  L-aspartate 4-semialdehyde + phosphate + NADP(+) = 4-phospho-L-aspartate + NADPH + H(+) [RHEA:24284]
Step 4 of 5: homoserine kinase (EC 2.7.1.39). Genes: thrB (GGQ63_001098, A0A7W9CV17)
  L-homoserine + ATP = O-phospho-L-homoserine + ADP + H(+) [RHEA:13985]
Step 5 of 5: threonine synthase (EC 4.2.3.1). Genes: GGQ63_001092 (A0A7W9CUA6)
  O-phospho-L-homoserine + H2O = L-threonine + phosphate [RHEA:10840]

Not placed at a step:
Other members. Genes: GGQ63_000263 (A0A7W9CSS1)

Pathway: L-threonine biosynthesis (amino-acid biosynthesis) in Prosthecomicrobium pneumaticum.
